Pantothenate and CoA biosynthesis - Sphingomonas lacunae
KEGG pathway slan00770
Organism: Sphingomonas lacunae (Prokaryotes > Bacteria > Alphaproteobacteria > Sphingomonas)
The steps and any description are KEGG's general ones. This genome's genes are matched to them by orthology.
Class: Metabolism > Metabolism of cofactors and vitamins

Coenzyme A biosynthesis, pantothenate => CoA (module M00120, complete in this genome):
Step 1: Pantothenate => D-4'-Phosphopantothenate. ATP + Pantothenate <=> ADP + D-4'-Phosphopantothenate (R03018, EC 2.7.1.33). Catalysed by type III pantothenate kinase: GV829_11060.
Step 2: D-4'-Phosphopantothenate => (R)-4'-Phosphopantothenoyl-L-cysteine. CTP + D-4'-Phosphopantothenate + L-Cysteine <=> CMP + Diphosphate + (R)-4'-Phosphopantothenoyl-L-cysteine (R04231, EC 6.3.2.5). Catalysed by phosphopantothenoylcysteine decarboxylase / phosphopantothenate---cysteine ligase: coaBC (GV829_14155).
Step 3: (R)-4'-Phosphopantothenoyl-L-cysteine => Pantetheine 4'-phosphate. (R)-4'-Phosphopantothenoyl-L-cysteine <=> Pantetheine 4'-phosphate + CO2 (R03269, EC 4.1.1.36). Catalysed by phosphopantothenoylcysteine decarboxylase / phosphopantothenate---cysteine ligase: coaBC.
Step 4: Pantetheine 4'-phosphate <=> Dephospho-CoA. ATP + Pantetheine 4'-phosphate <=> Diphosphate + Dephospho-CoA (R03035, EC 2.7.7.3). Catalysed by pantetheine-phosphate adenylyltransferase: coaD (GV829_01120).
Step 5: Dephospho-CoA => CoA. ATP + Dephospho-CoA <=> ADP + CoA (R00130, EC 2.7.1.24). Catalysed by dephospho-CoA kinase: GV829_04895.

Pantothenate biosynthesis, valine/L-aspartate => pantothenate (module M00119, partly present):
Step 1: L-Valine <=> 3-Methyl-2-oxobutanoic acid. L-Valine + 2-Oxoglutarate <=> 3-Methyl-2-oxobutanoic acid + L-Glutamate (R01214, EC 2.6.1.42). Catalysed by branched-chain amino acid aminotransferase: GV829_12215, GV829_02965.
Step 2: 3-Methyl-2-oxobutanoic acid => 2-Dehydropantoate. 5,10-Methylenetetrahydrofolate + 3-Methyl-2-oxobutanoic acid + H2O <=> Tetrahydrofolate + 2-Dehydropantoate (R01226, EC 2.1.2.11). Catalysed by 3-methyl-2-oxobutanoate hydroxymethyltransferase: panB (GV829_07380).
Step 3: 2-Dehydropantoate <=> (R)-Pantoate. Reaction R02472. No gene is listed for this step.
Step 4: New starting compound: L-Aspartate => beta-Alanine. Reaction R00489. No gene is listed for this step.
Step 5: (R)-Pantoate + beta-Alanine => Pantothenate. ATP + (R)-Pantoate + beta-Alanine <=> AMP + Diphosphate + Pantothenate (R02473, EC 6.3.2.1). Catalysed by pantoate--beta-alanine ligase: GV829_05150.

Further reactions:
3-Aminopropanal => beta-Alanine. 3-Aminopropanal + NAD+ + H2O <=> beta-Alanine + NADH + H+ (R00904, EC 1.2.1.3). Catalysed by aldehyde dehydrogenase (NAD+): GV829_02460, GV829_04740.
Pantetheine 4'-phosphate <=> Dephospho-CoA. Dephospho-CoA + H2O <=> Pantetheine 4'-phosphate + AMP (R03036, EC 3.6.1.9). Catalysed by nucleoside triphosphate diphosphatase: mazG (GV829_12355).
CoA + Apo-[acyl-carrier protein] => Acyl-carrier protein + Adenosine 3',5'-bisphosphate. CoA + Apo-[acyl-carrier protein] <=> Adenosine 3',5'-bisphosphate + Acyl-carrier protein (R01625, EC 2.7.8.7). Catalysed by holo-[acyl-carrier protein] synthase: GV829_03170.
Pyruvate => (S)-2-Acetolactate. (S)-2-Acetolactate + CO2 <=> 2 Pyruvate (R00226, EC 2.2.1.6). Catalysed by acetolactate synthase I/II/III large subunit: GV829_09055, GV829_12700, GV829_05750; acetolactate synthase I/III small subunit: ilvN (GV829_12705).
(S)-2-Acetolactate => (R)-2,3-Dihydroxy-3-methylbutanoate. (R)-2,3-Dihydroxy-3-methylbutanoate + NADP+ <=> (S)-2-Acetolactate + NADPH + H+ (R04439, EC 1.1.1.86). Catalysed by ketol-acid reductoisomerase: ilvC (GV829_12710).
(R)-2,3-Dihydroxy-3-methylbutanoate => 3-Methyl-2-oxobutanoic acid. (R)-2,3-Dihydroxy-3-methylbutanoate <=> 3-Methyl-2-oxobutanoic acid + H2O (R04441, EC 4.2.1.9). Catalysed by dihydroxy-acid dehydratase: ilvD (GV829_11990).
Pantetheine => Pantetheine 4'-phosphate. ATP + Pantetheine <=> ADP + Pantetheine 4'-phosphate (R02971, EC 2.7.1.33). Catalysed by type III pantothenate kinase: GV829_11060.
N-((R)-Pantothenoyl)-L-cysteine => (R)-4'-Phosphopantothenoyl-L-cysteine. ATP + N-((R)-Pantothenoyl)-L-cysteine <=> ADP + (R)-4'-Phosphopantothenoyl-L-cysteine (R04391, EC 2.7.1.33). Catalysed by type III pantothenate kinase: GV829_11060.

Modules complete in this genome:
Valine/isoleucine biosynthesis, pyruvate => valine / 2-oxobutanoate => isoleucine (M00019)
Coenzyme A biosynthesis, pantothenate => CoA (M00120)
